Brassinosteroid biosynthesis II

Organism: Cynara cardunculus var. scolymus
Source: Plant Reactome R-CCD-1119456; GO: brassinosteroid biosynthetic process (GO:0016132)

Inferred computationally, by protein orthology, from the curated rice pathway; names of forms and residue numbers follow that pathway's proteins.

Part of: Hormone signaling, transport, and metabolism

Steps (the source gives no order):

Reaction 1: (22alpha)-hydroxy-campest-4-en-3-one+NADPH->(22alpha)-hydroxy-5alpha-campestan-3-one+NADP+
Inputs: (22alpha)-hydroxy-campest-4-en-3-one + NADPH + H+
Outputs: (22alpha)-hydroxy-5alpha-campestan-3-one + NADP+
Compartment: cytosol
Enzyme or catalyst: 3-oxo-5-alpha-steroid 4-dehydrogenase, 3-oxo-5-alpha-steroid 4-dehydrogenase activity (EC 1.3.99.5)
Where:
  (22alpha)-hydroxy-campest-4-en-3-one = (22S)-22-hydroxycampest-4-en-3-one
  (22alpha)-hydroxy-5alpha-campestan-3-one = (5alpha,22S,24R)-22-hydroxyergostan-3-one
  3-oxo-5-alpha-steroid 4-dehydrogenase = any of Ccrd_018357, Homologues of 3-oxo-5-alpha-steroid 4-dehydrogenase (LOC_OS01G05670.1), Ccrd_001928, Homologues of 3-oxo-5-alpha-steroid 4-dehydrogenase (LOC_OS07G06800.1)
  Homologues of 3-oxo-5-alpha-steroid 4-dehydrogenase (LOC_OS01G05670.1) = any of Ccrd_011822, Ccrd_016772
  Homologues of 3-oxo-5-alpha-steroid 4-dehydrogenase (LOC_OS07G06800.1) = any of Ccrd_012308, Ccrd_015418, Ccrd_014237

Reaction 2: campest-4-en-3-one+NADPH->(5alpha)-campestan-3-one+NADP+
Inputs: campest-4-en-3-one + NADPH + H+
Outputs: (5alpha)-campestan-3-one + NADP+
Compartment: cytosol
Enzyme or catalyst: Ccrd_018357, oxidoreductase activity, acting on the CH-CH group of donors, NAD or NADP as acceptor (EC 1.3.1)

Participating genes (7): Ccrd_001928, Ccrd_011822, Ccrd_012308, Ccrd_014237, Ccrd_015418, Ccrd_016772, Ccrd_018357